Organism: Janibacter alkaliphilus. Proteins placed by automatic annotation (unreviewed entries).

Sub-pathway: 2,5-dioxopentanoate from D-glucarate
Step 2 of 2: 5-dehydro-4-deoxyglucarate dehydratase (EC 4.2.1.41). Genes: BJY28_001186 (A0A852X2L7)
  5-dehydro-4-deoxy-D-glucarate + H(+) = 2,5-dioxopentanoate + CO2 + H2O [RHEA:24608]

Pathway: D-glucarate degradation (carbohydrate acid metabolism) in Janibacter alkaliphilus.
